Carbohydrate-active enzymes of one genome, by CAZy family (locus or protein name [GenBank protein]).
Glycoside Hydrolases (GH) in 34 proteins; GlycosylTransferases (GT) in 55 proteins; Carbohydrate Esterases (CE) in 15 proteins; Auxiliary Activitys (AA) in 3 proteins; Carbohydrate-Binding Modules (CBM) in 16 proteins

GH1
  V8V52_14280 [WYW91697.1]
  V8V52_10690 [WYW96112.1]
  V8V52_24465 [WYW93553.1]
  V8V52_24780 [WYW93606.1]
GH3
  V8V52_14590 [WYW91757.1]
GH4
  V8V52_03240 (CelF) [WYW94732.1]
GH5
  V8V52_29470 [WYW97002.1]
GH8
  V8V52_28545 [WYW97103.1]
GH13
  V8V52_09165 (MalL) [WYW95818.1]
  V8V52_27620 [WYW94102.1]
  V8V52_26520 (TreC) [WYW93907.1]
  V8V52_12125 (AmyS) [WYW96382.1]
  V8V52_23625 [WYW93402.1]
GH18
  V8V52_11630 [WYW96288.1]
GH18+CBM2
  V8V52_27540 [WYW94087.1]
GH23
  V8V52_12510 [WYW96451.1]
  V8V52_11020 [WYW96172.1]
  V8V52_20995 [WYW92908.1]
GH25
  V8V52_11270 [WYW96220.1]
  V8V52_10450 [WYW96067.1]
  V8V52_18030 [WYW92365.1]
GH73
  V8V52_25215 [WYW93682.1]
GH113
  V8V52_13205 [WYW96798.1]
GH126
  V8V52_03155 [WYW94716.1]
GH170
  V8V52_25480 [WYW93732.1]
  V8V52_25620 [WYW93760.1]
  V8V52_25650 [WYW93766.1]
GHnc
  V8V52_02000 [WYW94489.1]
  V8V52_19665 [WYW92662.1]
  V8V52_29685 [WYW97261.1]
GT1
  V8V52_16045 [WYW92031.1]
  V8V52_15595 [WYW91946.1]
  V8V52_19155 [WYW92566.1]
GT2
  V8V52_03075 [WYW94700.1]
  V8V52_02095 [WYW94508.1]
  V8V52_11115 [WYW96190.1]
  V8V52_02120 [WYW94513.1]
  V8V52_02110 [WYW94511.1]
  V8V52_23305 [WYW93343.1]
  V8V52_11080 [WYW96183.1]
  V8V52_25290 [WYW93697.1]
  V8V52_28920 [WYW96916.1]
  V8V52_25285 [WYW93696.1]
  V8V52_23325 [WYW93347.1]
  V8V52_28925 [WYW96917.1]
GT2+GT2
  V8V52_27250 [WYW94032.1]
  V8V52_27235 [WYW94029.1]
GT4
  V8V52_02890 [WYW94664.1]
  V8V52_11105 [WYW96188.1]
  V8V52_11110 [WYW96189.1]
  V8V52_02905 [WYW94667.1]
  V8V52_21675 (BshA) [WYW93030.1]
  V8V52_29455 (fragment) [WYW96999.1]
  V8V52_11070 [WYW96181.1]
  V8V52_11075 [WYW96182.1]
  V8V52_11100 [WYW96187.1]
  V8V52_11090 [WYW96185.1]
  V8V52_01980 (PelF) [WYW94485.1]
  V8V52_02150 [WYW94519.1]
  V8V52_02900 [WYW94666.1]
  V8V52_05440 [WYW95115.1]
  V8V52_11095 [WYW96186.1]
GT4+GT2
  V8V52_00160 [WYW94201.1]
GT5
  V8V52_04835 (GlgA) [WYW94997.1]
GT26
  V8V52_02155 [WYW94520.1]
GT28
  V8V52_09690 (MurG) [WYW95921.1]
  V8V52_10760 [WYW96123.1]
  V8V52_07900 [WYW95582.1]
  V8V52_27215 [WYW94025.1]
GT35
  V8V52_04840 (GlgP) [WYW94998.1]
GT51
  V8V52_02375 [WYW94564.1]
  V8V52_17975 [WYW92355.1]
  V8V52_22090 [WYW93111.1]
  V8V52_24090 [WYW93486.1]
  V8V52_21610 [WYW93018.1]
  V8V52_26955 [WYW93992.1]
GT101
  V8V52_11120 [WYW96191.1]
GT119
  V8V52_08380 [WYW95671.1]
  V8V52_09685 (SpovE) [WYW95920.1]
  V8V52_09505 [WYW95885.1]
  V8V52_23330 [WYW93348.1]
GT122
  V8V52_11085 [WYW96184.1]
GTnc
  V8V52_28890 (PseG) [WYW96911.1]
GTnc+GTnc
  V8V52_14890 [WYW91815.1]
CE4
  V8V52_19640 [WYW92657.1]
  V8V52_27345 (PdaA) [WYW94051.1]
  V8V52_11575 (PdaB) [WYW96277.1]
  V8V52_28315 [WYW97138.1]
  V8V52_20390 [WYW92795.1]
  V8V52_19705 [WYW92669.1]
  V8V52_03265 [WYW94737.1]
  V8V52_24590 [WYW93574.1]
  V8V52_14830 [WYW91803.1]
  V8V52_13770 [WYW96670.1]
  V8V52_10220 [WYW96023.1]
  V8V52_29880 [WYW97295.1]
  V8V52_00895 (PdaB) [WYW94305.1]
CE9
  V8V52_08950 (NagA) [WYW96771.1]
CE14
  V8V52_21680 (Bshb1) [WYW93031.1]
AA10
  V8V52_15455 [WYW91920.1]
AA10+CBM5
  V8V52_16850 [WYW92169.1]
  V8V52_15605 [WYW91948.1]
CBM5
  V8V52_28245 [WYW97136.1]
CBM32
  V8V52_30460 [WYW97214.1]
CBM34+GH13
  V8V52_09170 [WYW95819.1]
CBM41+CBM48+GH13
  V8V52_16460 (PulA) [WYW92101.1]
CBM48+GH13
  V8V52_04820 (GlgB) [WYW94994.1]
CBM50
  V8V52_21965 [WYW93087.1]
  V8V52_06905 (SpoviD) [WYW95389.1]
  V8V52_07065 (ExsA) [WYW95421.1]
  V8V52_21930 [WYW93081.1]
CBM50+CBM50
  V8V52_10670 [WYW96108.1]
CBM68+CBM48+GH13
  V8V52_05725 (PulA) [WYW95172.1]

This is Bacillus mycoides 4BM1.